Fatty acids biosynthesis in Brenneria goodwinii FRB141

Genome GCF_002291445.1 (Gammaproteobacteria); 15 of 15 orthologous groups present.

- AccA, Acetyl-CoA carboxylase alpha subunit (COG0825; EC 6.4.1.2): AWC36_RS13615 (WP_048635889.1, 319 aa)
  hydrogencarbonate + acetyl-CoA + ATP = malonyl-CoA + ADP + phosphate + H(+)
- AccB, Biotin carboxyl carrier protein (COG0511): AWC36_RS04980 (WP_095833770.1, 141 aa), AWC36_RS12915 (WP_048635770.1, 82 aa), AWC36_RS15235 (WP_053085504.1, 138 aa), AWC36_RS15240 (WP_095834851.1, 395 aa), AWC36_RS17255 (WP_048636541.1, 158 aa)
- AccC, Biotin carboxylase (COG0439; EC 6.3.4.14): AWC36_RS17260 (WP_048636542.1, 447 aa)
  N(6)-biotinyl-L-lysyl-[protein] + hydrogencarbonate + ATP = N(6)-carboxybiotinyl-L-lysyl-[protein] + ADP + phosphate + H(+)
- AccD, Acetyl-CoA carboxylase beta subunit (COG0777; EC 6.4.1.2): AWC36_RS03100 (WP_048638076.1, 304 aa)
  hydrogencarbonate + acetyl-CoA + ATP = malonyl-CoA + ADP + phosphate + H(+)
- FabD, Malonyl CoA-acyl carrier protein transacylase (COG0331; EC 2.3.1.39): AWC36_RS05615 (WP_095833846.1, 309 aa)
  holo-[ACP] + malonyl-CoA = malonyl-[ACP] + CoA
- FabH, 3-oxoacyl-[acyl-carrier-protein] synthase III (COG0332; EC 2.3.1.41;EC 2.3.1.180): AWC36_RS05610 (WP_095833845.1, 317 aa), AWC36_RS22090 (WP_095835470.1, 334 aa)
  a fatty acyl-[ACP] + malonyl-[ACP] + H(+) = a 3-oxoacyl-[ACP] + holo-[ACP] + CO2; malonyl-[ACP] + acetyl-CoA + H(+) = 3-oxobutanoyl-[ACP] + CO2 + CoA
- FabG, 3-oxoacyl-[acyl-carrier-protein] reductase (COG1028; EC 1.1.1.100): AWC36_RS02650 (WP_048637981.1, 254 aa), AWC36_RS05620 (WP_095833847.1, 244 aa), AWC36_RS05980 (WP_095833883.1, 261 aa), AWC36_RS06200 (WP_095833911.1, 256 aa), AWC36_RS06335 (WP_095833931.1, 261 aa), AWC36_RS06385 (WP_095833940.1, 253 aa), AWC36_RS06410 (WP_095833944.1, 259 aa), AWC36_RS06575 (WP_095833967.1, 264 aa), AWC36_RS06950 (WP_095833999.1, 253 aa), AWC36_RS07605 (WP_095834081.1, 259 aa), AWC36_RS07950 (WP_095834112.1, 253 aa), AWC36_RS08485 (WP_048639957.1, 253 aa), AWC36_RS11405 (WP_048639549.1, 262 aa), AWC36_RS14530 (WP_048636071.1, 255 aa), AWC36_RS17040 (WP_048636499.1, 257 aa), AWC36_RS17335 (WP_048639699.1, 259 aa), AWC36_RS19075 (WP_095835209.1, 245 aa), AWC36_RS19295 (WP_095835229.1, 253 aa), AWC36_RS21890 (WP_048637306.1, 254 aa), AWC36_RS22925 (WP_095835881.1, 310 aa), AWC36_RS24690 (WP_236840162.1, 60 aa)
  a (3R)-hydroxyacyl-[ACP] + NADP(+) = a 3-oxoacyl-[ACP] + NADPH + H(+)
- FabA, 3-hydroxymyristoyl/3-hydroxydecanoyl-[acyl carrier protein] dehydratase (COG0764; EC 4.2.1.59): AWC36_RS05365 (WP_048638490.1, 172 aa), AWC36_RS13640 (WP_048635894.1, 151 aa)
  a (3R)-hydroxyacyl-[ACP] = a (2E)-enoyl-[ACP] + H2O
- FabI, Enoyl-[acyl-carrier-protein] reductase (COG0623; EC 1.3.1.9): AWC36_RS06830 (WP_048638726.1, 263 aa)
  a 2,3-saturated acyl-[ACP] + NAD(+) = a (2E)-enoyl-[ACP] + NADH + H(+)
- FabB, 3-oxoacyl-[acyl-carrier-protein] synthase (COG0304; EC 2.3.1.41): AWC36_RS03060 (WP_048638070.1, 404 aa), AWC36_RS05630 (WP_048638536.1, 413 aa)
  a fatty acyl-[ACP] + malonyl-[ACP] + H(+) = a 3-oxoacyl-[ACP] + holo-[ACP] + CO2
- PaaJ, Acetyl-CoA acetyltransferase (COG0183; EC 2.3.1.9): AWC36_RS04265 (WP_095833684.1, 391 aa), AWC36_RS10425 (WP_095834341.1, 392 aa), AWC36_RS10450 (WP_082153095.1, 389 aa), AWC36_RS12835 (WP_095834601.1, 393 aa)
  2 acetyl-CoA = acetoacetyl-CoA + CoA
- FadB, 3-hydroxyacyl-CoA dehydrogenase (COG1250; EC 1.1.1.35): AWC36_RS04270 (WP_095833685.1, 304 aa)
  a (3S)-3-hydroxyacyl-CoA + NAD(+) = a 3-oxoacyl-CoA + NADH + H(+)
- CaiD, Enoyl-CoA hydratase/carnithine racemase (COG1024; EC 4.2.1.17;EC 4.2.1.149): AWC36_RS04275 (WP_048638287.1, 267 aa), AWC36_RS10460 (WP_048639392.1, 331 aa)
  (1) a 4-saturated-(3S)-3-hydroxyacyl-CoA = a (3E)-enoyl-CoA + H2O. (2) a (3S)-3-hydroxyacyl-CoA = a (2E)-enoyl-CoA + H2O; (R)-carnitinyl-CoA = crotonobetainyl-CoA + H2O
- CaiA, Acyl-CoA dehydrogenase (COG1960; EC 1.3.99.-): AWC36_RS00185 (WP_095833240.1, 382 aa), AWC36_RS00190 (WP_095833241.1, 388 aa), AWC36_RS00970 (WP_048637716.1, 382 aa), AWC36_RS04235 (WP_095833680.1, 385 aa), AWC36_RS04240 (WP_095833681.1, 377 aa)
- AcpP, Acyl carrier protein (COG0236): AWC36_RS05625 (WP_005970506.1, 78 aa), AWC36_RS14055 (WP_095834722.1, 1356 aa), AWC36_RS22210 (WP_220701755.1, 3242 aa)
